Cellular responses to mechanical stimuli

Organism: Sus scrofa
Source: Reactome R-SSC-9855142; GO: cellular response to mechanical stimulus (GO:0071260)

Inferred computationally, by protein orthology, from the curated human pathway; names of forms and residue numbers follow that pathway's proteins.

PMID: 36603156, 37615786, 32550039, 34245936, 30026699, 35300215, 33422128, 34312536, 37595342, 24965068, 37863105, 36368521, 38433863

Parent pathway: Cellular responses to stimuli
Contains the pathways:
- Response of endothelial cells to shear stress

Genes (sub-pathways included) (36): ABL1, ADM, ANXA2, CALCRL, CAPN2, CAPNS1, CHUK, GNA11, GNAQ, IKBKB, IKBKE, IKBKG, ITGA5, ITGB1, NFKB1, NFKBIA, P2RY2, PDE4D, PDPK1, PKN2, PPP2CA, PPP2R1A, PPP2R1B, PPP2R2A, PRKACA, PRKAR1A, PRKAR1B, PRKAR2A, PRKAR2B, PTPN1, Q7YSG7, RAMP2, RELA, STAT1, VCL, YAP1